# O-Antigen repeat unit biosynthesis - Companilactobacillus futsaii
KEGG pathway lft00542
Organism: Companilactobacillus futsaii (Prokaryotes > Bacteria > Bacilli > Companilactobacillus)
Genes are placed on KEGG's reference pathway by orthology. The organism may not use every step.
Class: Metabolism > Glycan biosynthesis and metabolism

[Genes]
* FG051_03610: undecaprenyl/decaprenyl-phosphate alpha-N-acetylglucosaminyl 1-phosphate transferase [K02851; EC 2.7.8.33, 2.7.8.35]
